MapMan bin: Cell cycle organisation > DNA replication > maturation > ribonuclease H2 complex
Species: Gossypium hirsutum
Database: MapMan bin assignment (PLAZA 5.0)
Identifier: 13.2.4.1
Parent bin: Cell cycle organisation > DNA replication > maturation
Child terms with annotated genes: Cell cycle organisation > DNA replication > maturation > ribonuclease H2 complex > subunit A (2); Cell cycle organisation > DNA replication > maturation > ribonuclease H2 complex > subunit B (2); Cell cycle organisation > DNA replication > maturation > ribonuclease H2 complex > subunit C (2)

Cell cycle organisation > DNA replication > maturation > ribonuclease H2 complex > subunit A (2):
Gohir.A05G287700, Gohir.D05G288900

Cell cycle organisation > DNA replication > maturation > ribonuclease H2 complex > subunit B (2):
- Gohir.A12G202300
- Gohir.D12G205000

Cell cycle organisation > DNA replication > maturation > ribonuclease H2 complex > subunit C (2):
Gohir.A04G017000 Gohir.D05G369200
